A KEGG organism pathway
Organism: Deinococcus sp. AJ005 (Prokaryotes > Bacteria > Deinococcota > Deinococcus)
Derived from the reference map by orthology, which does not show that the pathway is active here.

## Genes
DAAJ005_04205: transporter substrate-binding domain-containing protein [K02424]
DAAJ005_04215: transporter substrate-binding domain-containing protein [K02424]
rpoD (DAAJ005_12400): RNA polymerase sigma factor RpoD [K03086]

This pathway is Flagellar assembly - Deinococcus sp. AJ005.
KEGG pathway dein02040
Class: Cellular Processes > Cell motility
